mRNA surveillance pathway - Leishmania donovani
KEGG pathway ldo03015
Organism: Leishmania donovani (Eukaryotes > Protists > Euglenozoa > Kinetoplasts)
The steps and any description are KEGG's general ones. This genome's genes are matched to them by orthology.
Class: Genetic Information Processing > Translation

The mRNA surveillance pathway is a quality control mechanism that detects and degrades abnormal mRNAs. These pathways include nonsense-mediated mRNA decay (NMD), nonstop mRNA decay (NSD), and no-go decay (NGD). NMD is a mechanism that eliminates mRNAs containing premature translation-termination codons (PTCs). In vertebrates, PTCs trigger efficient NMD when located upstream of an exon junction complex (EJC). Upf3, together with Upf1 and Upf2, may signal the presence of the PTC to the 5'end of the transcript, resulting in decapping and rapid exonucleolytic digestion of the mRNA. In the NSD pathway, which targets mRNAs lacking termination codons, the ribosome is believed to translate through the 3' untranslated region and stall at the end of the poly(A) tail. NSD involves an eRF3-like protein, Ski7p, which is hypothesized to bind the empty A site of the ribosome and recruit the exosome to degrade the mRNA from the 3' end. NGD targets mRNAs with stalls in translation elongation for endonucleolytic cleavage in a process involving the Dom34 and Hbs1 proteins.

Interactions and regulation (reference wiring, genes placed by orthology):
- The complex of LDBPK_050190 [FIP1L1] + LDBPK_343210 [CPSF3] + LDBPK_250170 [CPSF2] + LDBPK_321400 [CPSF1] + LDBPK_090770 [CPSF4] binds LDBPK_280730 [PPP1C]/LDBPK_312700 [PPP1C]/LDBPK_340850 [PPP1C].
- LDBPK_271590 [NXF] binds LDBPK_061210 [NXT1_2].
- LDBPK_111160 [ERF3] binds LDBPK_355360 [PABPC].

Genes:
- LDBPK_300560: nuclear cap binding protein, putative [K12883]
- LDBPK_260750: hypothetical protein [K12876]
- LDBPK_303620: mago nashi-like protein,putative [K12877]
- LDBPK_281660: DEAD box RNA helicase, putative [K13025; EC 5.6.2.7]
- LDBPK_271590: hypothetical protein [K14284]
- LDBPK_061210: nuclear transport factor 2 protein(NFT2), putative [K14285]
- LDBPK_211820: RNA helicase, putative [K12812; EC 5.6.2.7]
- LDBPK_360130: mRNA capping methyltransferase, putative [K00565; EC 2.1.1.56]
- LDBPK_260280: hypothetical protein [K14397]
- LDBPK_141260: poly(A) polymerase, putative [K14376; EC 2.7.7.19]
- LDBPK_310220: hypothetical protein [K14399; EC 2.7.1.78]
- LDBPK_302420: pre-mRNA cleavage complex II Clp1-like protein [K14399; EC 2.7.1.78]
- LDBPK_321400: cleavage and polyadenylation specificity factor-like protein [K14401]
- LDBPK_250170: cleavage and polyadenylation specificity factor, putative [K14402]
- LDBPK_343210: cleavage and polyadenylation specificity factor, putative [K14403; EC 3.1.27.-]
- LDBPK_090770: cleavage and polyadenylation specificity factor 30 kDa subunit, putative [K14404]
- LDBPK_050190: hypothetical protein [K14405]
- LDBPK_280730: serine/threonine protein phosphatase catalytic subunit, putative [K06269; EC 3.1.3.16]
- LDBPK_312700: serine/threonine protein phosphatase pp1(5.9), putative [K06269; EC 3.1.3.16]
- LDBPK_340850: serine/threonine-protein phosphatase PP1, putative [K06269; EC 3.1.3.16]
- LDBPK_330300: hypothetical protein [K14406]
- LDBPK_355360: polyadenylate-binding protein 1, putative [K13126]
- LDBPK_271610: eukaryotic translation release factor, putative [K03265]
- LDBPK_111160: eukaryotic release factor 3, putative [K03267]
- LDBPK_251360: serine/threonine protein phosphatase, putative [K04382; EC 3.1.3.16]
- LDBPK_200720: serine/threonine protein phosphatase 2A regulatory subunit, putative [K03456]
- LDBPK_330720: protein phosphatase 2A regulatory subunit, putative [K04354]
- LDBPK_170730: hypothetical protein [K11583]
- LDBPK_292050: hypothetical protein [K11583]
- LDBPK_260190: hypothetical protein [K06965]

Related pathways:
- Nucleocytoplasmic transport; RNA degradation; Spliceosome
